A KEGG organism pathway
Organism: Flammeovirga yaeyamensis (Prokaryotes > Bacteria > Bacteroidota > Flammeovirga)
Derived from the reference map by orthology, which does not show that the pathway is active here.

## Reaction sequence 1
1) D-Glucose 1-phosphate => dTDP-glucose. dTTP + D-Glucose 1-phosphate <=> Diphosphate + dTDP-glucose (R02328, EC 2.7.7.24). Catalysed by glucose-1-phosphate thymidylyltransferase: rfbA (KMW28_01725), KMW28_10345, KMW28_16070.
2) dTDP-glucose => dTDP-4-oxo-6-deoxy-D-glucose. dTDP-glucose <=> dTDP-4-oxo-6-deoxy-D-glucose + H2O (R06513, EC 4.2.1.46). Catalysed by dTDP-glucose 4,6-dehydratase: rfbB (KMW28_01740), KMW28_13795, KMW28_19880.
3) dTDP-4-oxo-6-deoxy-D-glucose <=> dTDP-4-dehydro-beta-L-rhamnose (R06514, EC 5.1.3.13). Catalysed by dTDP-4-dehydrorhamnose 3,5-epimerase: rfbC (KMW28_01730), KMW28_10910.
4) dTDP-4-dehydro-beta-L-rhamnose => dTDP-L-rhamnose. dTDP-L-rhamnose + NADP+ <=> dTDP-4-dehydro-beta-L-rhamnose + NADPH + H+ (R02777, EC 1.1.1.133). Catalysed by dTDP-4-dehydrorhamnose reductase: rfbD (KMW28_01735), KMW28_15675.

Name of this pathway: Polyketide sugar unit biosynthesis - Flammeovirga yaeyamensis
KEGG pathway fya00523
Class: Metabolism > Metabolism of terpenoids and polyketides

## Modules complete in this genome
  dTDP-L-Rha biosynthesis, Glc-1P => dTDP-L-Rha (M00793)
